Thiamine diphosphate biosynthesis in Paenibacillus kribbensis

Class: Cofactor biosynthesis. Proteins placed by automatic annotation (unreviewed entries).

Sub-pathway: 4-methyl-5-(2-phosphoethyl)-thiazole from 5-(2-hydroxyethyl)-4-methylthiazole
Step 1 of 1: hydroxyethylthiazole kinase (EC 2.7.1.50). Genes: thiM (B4V02_05670, A0A222WIE0)
  5-(2-hydroxyethyl)-4-methylthiazole + ATP = 4-methyl-5-(2-phosphooxyethyl)-thiazole + ADP + H(+) [RHEA:24212]

Sub-pathway: thiamine phosphate from 4-amino-2-methyl-5-diphosphomethylpyrimidine and 4-methyl-5-(2-phosphoethyl)-thiazole
Step 1 of 1: thiamine phosphate synthase (EC 2.5.1.3). Genes: thiE (B4V02_05660, A0A222WJQ3)
  4-methyl-5-(2-phosphooxyethyl)-thiazole + 4-amino-2-methyl-5-(diphosphooxymethyl)pyrimidine + H(+) = thiamine phosphate + diphosphate [RHEA:22328]
  2-(2-carboxy-4-methylthiazol-5-yl)ethyl phosphate + 4-amino-2-methyl-5-(diphosphooxymethyl)pyrimidine + 2 H(+) = thiamine phosphate + CO2 + diphosphate [RHEA:47848]
  2-[(2R,5Z)-2-carboxy-4-methylthiazol-5(2H)-ylidene]ethyl phosphate + 4-amino-2-methyl-5-(diphosphooxymethyl)pyrimidine + 2 H(+) = thiamine phosphate + CO2 + diphosphate [RHEA:47844]

Not placed at a step:
Member: glycine oxidase (EC 1.4.3.19). Genes: B4V02_11460 (A0A222WMA0)
  glycine + O2 + H2O = glyoxylate + H2O2 + NH4(+) [RHEA:11532]
Member: tRNA uracil 4-sulfurtransferase (EC 2.8.1.4). Genes: thiI (B4V02_08600, A0A222WL42)
  [ThiI sulfur-carrier protein]-S-sulfanyl-L-cysteine + a uridine in tRNA + 2 reduced [2Fe-2S]-[ferredoxin] + ATP + H(+) = [ThiI sulfur-carrier protein]-L-cysteine + a 4-thiouridine in tRNA + 2 oxidized [2Fe-2S]-[ferredoxin] + AMP + diphosphate [RHEA:24176]
  [ThiS sulfur-carrier protein]-C-terminal Gly-Gly-AMP + S-sulfanyl-L-cysteinyl-[cysteine desulfurase] + AH2 = [ThiS sulfur-carrier protein]-C-terminal-Gly-aminoethanethioate + L-cysteinyl-[cysteine desulfurase] + A + AMP + 2 H(+) [RHEA:43340]
Member: phosphomethylpyrimidine synthase (EC 4.1.99.17). Genes: thiC (B4V02_21485, A0A222WTP2)
  5-amino-1-(5-phospho-beta-D-ribosyl)imidazole + S-adenosyl-L-methionine = 4-amino-2-methyl-5-(phosphooxymethyl)pyrimidine + CO + 5'-deoxyadenosine + formate + L-methionine + 3 H(+) [RHEA:24840]
Member: thiazole synthase (EC 2.8.1.10). Genes: thiG (B4V02_11470, A0A222WLC1)
  [ThiS sulfur-carrier protein]-C-terminal-Gly-aminoethanethioate + 2-iminoacetate + 1-deoxy-D-xylulose 5-phosphate = [ThiS sulfur-carrier protein]-C-terminal Gly-Gly + 2-[(2R,5Z)-2-carboxy-4-methylthiazol-5(2H)-ylidene]ethyl phosphate + 2 H2O + H(+) [RHEA:26297]
Member: aminopyrimidine aminohydrolase (EC 3.5.99.2). Genes: B4V02_05675 (A0A222WKA4)
  4-amino-5-aminomethyl-2-methylpyrimidine + H2O = 4-amino-5-hydroxymethyl-2-methylpyrimidine + NH4(+) [RHEA:31799]
  thiamine + H2O = 5-(2-hydroxyethyl)-4-methylthiazole + 4-amino-5-hydroxymethyl-2-methylpyrimidine + H(+) [RHEA:17509]
